A KEGG organism pathway
Organism: Streptomonospora litoralis (Prokaryotes > Bacteria > Actinomycetota > Streptomonospora)
Genes are placed on KEGG's reference pathway by orthology. The organism may not use every step.

Reactions:
- (3S,6R)-6-Isopropenyl-3-methyl-2-oxo-oxepanone => (5R)-6-Hydroxy-5-isopropenyl-2-methylhexanoate. (3S,6R)-6-Isopropenyl-3-methyl-2-oxo-oxepanone + H2O <=> (5R)-6-Hydroxy-5-isopropenyl-2-methylhexanoate (R06391, EC 3.1.1.83). Catalysed by epsilon-lactone hydrolase: mlhB (EKD16_11705).
- (4R,7R)-4-Isopropenyl-7-methyl-2-oxo-oxepanone => (3R)-6-Hydroxy-3-isopropenyl-heptanoate. (4R,7R)-4-Isopropenyl-7-methyl-2-oxo-oxepanone + H2O <=> (3R)-6-Hydroxy-3-isopropenyl-heptanoate (R06390, EC 3.1.1.83). Catalysed by epsilon-lactone hydrolase: mlhB.
- Perillyl aldehyde => Perillic acid. Perillyl aldehyde + H2O + NAD+ <=> Perillic acid + NADH + H+ (R06366, EC 1.2.1.3). Catalysed by aldehyde dehydrogenase (NAD+): aldA (EKD16_07120), ald2 (EKD16_18005).
- (3S,6S)-6-Isopropenyl-3-methyl-2-oxo-oxepanone => (5S)-6-Hydroxy-5-isopropenyl-2-methylhexanoate. (3S,6S)-6-Isopropenyl-3-methyl-2-oxo-oxepanone + H2O <=> (5S)-6-Hydroxy-5-isopropenyl-2-methylhexanoate (R06393, EC 3.1.1.83). Catalysed by epsilon-lactone hydrolase: mlhB.
- (4S,7R)-4-Isopropenyl-7-methyl-2-oxo-oxepanone => (3S)-6-Hydroxy-3-isopropenyl-heptanoate. (4S,7R)-4-Isopropenyl-7-methyl-2-oxo-oxepanone + H2O <=> (3S)-6-Hydroxy-3-isopropenyl-heptanoate (R06392, EC 3.1.1.83). Catalysed by epsilon-lactone hydrolase: mlhB.

Name of this pathway: Limonene and pinene degradation - Streptomonospora litoralis
KEGG pathway strr00903
Class: Metabolism > Metabolism of terpenoids and polyketides
